EMBL GEMs Sporosarcina newyorkensis 2681: Valine, leucine, and isoleucine metabolism
Organism: Sporosarcina newyorkensis 2681
19 reactions and 18 genes.
The model file names no subsystems; reactions are grouped by the subsystem or pathway that their identifiers have in BiGG, VMH, KEGG or MetaCyc, so a group may be only a fragment of its pathway.

1. 3-hydroxyisobutyryl-CoA hydrolase, EC 3.1.2.4
   H2O + (S)-3-Hydroxyisobutyryl-CoA => CoA + H+ + 3-Hydroxy-2-methylpropanoate  (cytosol)
   Genes: WP_009765611.1

2. Acetolactate synthase, EC 2.2.1.6
   H+ + 2 Pyruvate => (S)-2-Acetolactate + CO2  (cytosol)
   Genes: WP_009497559.1 or (WP_009765916.1 and WP_009765917.1)

3. Ketol-acid reductoisomerase (2,3-dihydroxy-3-methylbutanoate), EC 1.1.1.86
   (R)-2,3-Dihydroxy-3-methylbutanoate + NADP+ <=> (S)-2-Acetolactate + H+ + NADPH  (cytosol)
   Genes: WP_009765915.1

4. Acyl CoA dehydrogenase  isobutyryl CoA, EC 1.3.99.2
   O2 + 2 Isobutyryl-CoA => 2 H2O + 2 2-Methylprop-2-enoyl-CoA  (cytosol)
   Genes: WP_040758126.1 or WP_040759346.1 or WP_040759718.1

5. Dihydroxy-acid dehydratase (2,3-dihydroxy-3-methylbutanoate), EC 4.2.1.9
   (R)-2,3-Dihydroxy-3-methylbutanoate => 3-Methyl-2-oxobutanoate + H2O  (cytosol)
   Genes: WP_009765918.1

6. 2-isopropylmalate synthase, EC 2.3.3.13
   3-Methyl-2-oxobutanoate + Acetyl-CoA + H2O => 3-Carboxy-3-hydroxy-4-methylpentanoate + CoA + H+  (cytosol)
   Genes: WP_009765914.1 or WP_009766620.1

7. 2-isopropylmalate hydratase, EC 4.2.1.33
   2-Isopropylmaleate + H2O <=> 3-Carboxy-3-hydroxy-4-methylpentanoate  (cytosol)
   Genes: WP_009765911.1 and WP_009765912.1

8. Valine dehydrogenase, EC 1.4.1.23, 1.4.1.9
   H2O + NAD+ + L-Valine <=> 3-Methyl-2-oxobutanoate + H+ + NADH + Ammonium  (cytosol)
   Genes: WP_009496775.1

9. Valine transaminase, EC 2.6.1.6
   2-Oxoglutarate + L-Valine <=> 3-Methyl-2-oxobutanoate + L-Glutamate  (cytosol)
   Genes: WP_009496974.1 or WP_040758204.1

10. Isoleucine transaminase, EC 2.6.1.42
   2-Oxoglutarate + L-Isoleucine <=> (S)-3-Methyl-2-oxopentanoate + L-Glutamate  (cytosol)
   Genes: WP_009496974.1 or WP_040758204.1

11. Leucine transaminase, EC 2.6.1.67
   2-Oxoglutarate + L-Leucine <=> 4-Methyl-2-oxopentanoate + L-Glutamate  (cytosol)
   Genes: WP_009496974.1 or WP_040758204.1

12. L leucine dehydrogenase, EC 1.4.1.9
   H2O + L-Leucine + NAD+ <=> 4-Methyl-2-oxopentanoate + H+ + NADH + Ammonium  (cytosol)
   Genes: WP_009496775.1

13. 3-isopropylmalate dehydrogenase, EC 1.1.1.85
   3-Carboxy-2-hydroxy-4-methylpentanoate + NAD+ => 3-Carboxy-4-methyl-2-oxopentanoate + H+ + NADH  (cytosol)
   Genes: WP_009765913.1

14. 2-Oxo-4-methyl-3-carboxypentanoate decarboxylation, EC 1.1.1.85
   3-Carboxy-4-methyl-2-oxopentanoate + H+ => 4-Methyl-2-oxopentanoate + CO2  (cytosol)
   Genes: none (spontaneous)

15. 3-isopropylmalate dehydratase, EC 4.2.1.33
   3-Carboxy-2-hydroxy-4-methylpentanoate <=> 2-Isopropylmaleate + H2O  (cytosol)
   Genes: WP_009765911.1 and WP_009765912.1

16. L-threonine deaminase, EC 4.3.1.19
   L-Threonine => 2-Oxobutanoate + Ammonium  (cytosol)
   Genes: WP_009496504.1

17. 2-aceto-2-hydroxybutanoate synthase, EC 2.2.1.6
   2-Oxobutanoate + H+ + Pyruvate => (S)-2-Aceto-2-hydroxybutanoate + CO2  (cytosol)
   Genes: WP_009765916.1 and WP_009765917.1

18. Ketol-acid reductoisomerase (2-Acetolactate), EC 1.1.1.86
   (S)-2-Aceto-2-hydroxybutanoate + H+ + NADPH <=> (R)-2,3-Dihydroxy-3-methylpentanoate + NADP+  (cytosol)
   Genes: WP_009765915.1

19. Dihydroxy-acid dehydratase (2,3-dihydroxy-3-methylpentanoate), EC 4.2.1.9
   (R)-2,3-Dihydroxy-3-methylpentanoate => (S)-3-Methyl-2-oxopentanoate + H2O  (cytosol)
   Genes: WP_009765918.1

Genes: WP_009765611.1, WP_009765916.1, WP_009765917.1, WP_009497559.1, WP_040758126.1, WP_040759346.1, WP_040759718.1, WP_009765918.1, WP_009496974.1, WP_040758204.1, WP_009765913.1, WP_009765911.1, WP_009765912.1, WP_009765914.1, WP_009766620.1, WP_009765915.1, WP_009496775.1, WP_009496504.1